Organism: Chryseobacterium shigense. Proteins placed by automatic annotation (unreviewed entries).

Member: UDP-glucose 4-epimerase (EC 5.1.3.2). Genes: SAMN05421639_10264 (A0A1N7I4U5), HNP36_000603 (A0A841N7X4)
  UDP-alpha-D-glucose = UDP-alpha-D-galactose [RHEA:22168]

Pathway: galactose metabolism (carbohydrate metabolism) in Chryseobacterium shigense.
